Organism: Streptomyces coelicolor A3(2). Proteins placed by automatic annotation (unreviewed entries).

Sub-pathway: CDP-diacylglycerol from sn-glycerol 3-phosphate
Step 3 of 3: phosphatidate cytidylyltransferase (EC 2.7.7.41). Genes: SCO5628 (O86769)
  a 1,2-diacyl-sn-glycero-3-phosphate + CTP + H(+) = a CDP-1,2-diacyl-sn-glycerol + diphosphate [RHEA:16229]

Pathway: CDP-diacylglycerol biosynthesis (phospholipid metabolism) in Streptomyces coelicolor A3(2).
